Histidine metabolism in Cutibacterium acnes PA 12 1 R1
Subsystem of AGORA2 Cutibacterium acnes PA 12 1 R1, a genome-scale metabolic model of Cutibacterium acnes PA 12 1 R1, version 2.01. It holds 15 reactions and 16 genes.

1. ATP phosphoribosyltransferase (ATPPRT), EC 2.4.2.17
   ATP + 5-Phospho-alpha-D-ribose 1-diphosphate -> Diphosphate + 1-(5-Phosphoribosyl)-ATP  (cytosol)
   Genes: Cutibacterium_acnes_PA_12_1_R1__.RAST.CDS.1475
   MetaNetX MNXR68424

2. phosphoribosyl-ATP pyrophosphatase (PRATPP), EC 3.6.1.31
   H2O + 1-(5-Phosphoribosyl)-ATP -> H+ + Diphosphate + 1-(5-Phosphoribosyl)-AMP  (cytosol)
   Genes: Cutibacterium_acnes_PA_12_1_R1__.RAST.CDS.1476 and Cutibacterium_acnes_PA_12_1_R1__.RAST.CDS.1166
   MetaNetX MNXR4426

3. phosphoribosyl-AMP cyclohydrolase (PRAMPC), EC 3.5.4.19
   H2O + 1-(5-Phosphoribosyl)-AMP -> 1-(5-Phosphoribosyl)-5-[(5-phosphoribosylamino)methylideneamino]imidazole-4-carboxamide  (cytosol)
   Genes: Cutibacterium_acnes_PA_12_1_R1__.RAST.CDS.1166 and Cutibacterium_acnes_PA_12_1_R1__.RAST.CDS.1476
   MetaNetX MNXR4424

4. 1-(5-phosphoribosyl)-5-[(5-phosphoribosylamino)methylideneamino)imidazole-4-carboxamide isomerase (PRMICI), EC 5.3.1.16
   1-(5-Phosphoribosyl)-5-[(5-phosphoribosylamino)methylideneamino]imidazole-4-carboxamide <-> 5-[(5-phospho-1-deoxyribulos-1-ylamino)methylideneamino]-1-(5-phosphoribosyl)imidazole-4-carboxamide  (cytosol)
   Genes: Cutibacterium_acnes_PA_12_1_R1__.RAST.CDS.1197
   MetaNetX MNXR4439

5. Imidazole-glycerol-3-phosphate synthase (IG3PS), EC 2.4.2.-
   L-glutamine + 5-[(5-phospho-1-deoxyribulos-1-ylamino)methylideneamino]-1-(5-phosphoribosyl)imidazole-4-carboxamide -> 5-Amino-1-(5-Phospho-D-ribosyl)imidazole-4-carboxamide + D-erythro-1-(Imidazol-4-yl)glycerol 3-phosphate + L-glutamate + H+  (cytosol)
   Genes: Cutibacterium_acnes_PA_12_1_R1__.RAST.CDS.1196 and Cutibacterium_acnes_PA_12_1_R1__.RAST.CDS.1434
   MetaNetX MNXR31741

6. imidazoleglycerol-phosphate dehydratase (IGPDH), EC 4.2.1.19
   D-erythro-1-(Imidazol-4-yl)glycerol 3-phosphate -> H2O + 3-(Imidazol-4-yl)-2-oxopropyl phosphate  (cytosol)
   Genes: Cutibacterium_acnes_PA_12_1_R1__.RAST.CDS.1195
   MetaNetX MNXR3090

7. Histidinol-phosphate aminotransferase (EC 2.6.1.9) (HSTPTr)
   2-Oxoglutarate + L-Histidinol phosphate <-> L-glutamate + 3-(Imidazol-4-yl)-2-oxopropyl phosphate  (cytosol)
   Genes: Cutibacterium_acnes_PA_12_1_R1__.RAST.CDS.37 and Cutibacterium_acnes_PA_12_1_R1__.RAST.CDS.1194
   MetaNetX MNXR31722

8. Nforglu[c] amidohydrolase (NFORGLUAH), EC 3.5.1.68
   H2O + N-Formyl-L-glutamate <-> Formate + L-glutamate  (cytosol)
   Genes: Cutibacterium_acnes_PA_12_1_R1__.RAST.CDS.2196
   MetaNetX MNXR31971

9. histidinol-phosphatase (HISTP), EC 3.1.3.15
   H2O + L-Histidinol phosphate -> L-Histidinol + phosphate  (cytosol)
   Genes: Cutibacterium_acnes_PA_12_1_R1__.RAST.CDS.1313
   MetaNetX MNXR2969

10. L-histidinol:NAD+ oxidoreductase (HISTDOX)
   L-Histidinol + NAD+ <-> H+ + L-Histidinal + NADH  (cytosol)
   Genes: Cutibacterium_acnes_PA_12_1_R1__.RAST.CDS.1193
   MetaNetX MNXR58251

11. L-histidinal:NAD+ oxidoreductase (HISTLOX)
   H2O + L-Histidinal + NAD+ -> 2 H+ + L-histidine + NADH  (cytosol)
   Genes: Cutibacterium_acnes_PA_12_1_R1__.RAST.CDS.1193
   MetaNetX MNXR59227

12. Histidase (HISD), EC 4.3.1.3
   L-histidine -> Ammonium + Urocanate  (cytosol)
   Genes: Cutibacterium_acnes_PA_12_1_R1__.RAST.CDS.2199
   MetaNetX MNXR83116

13. Urocanase (URCN), EC 4.2.1.49
   H2O + Urocanate -> 4-Imidazolone-5-propanoate  (cytosol)
   Genes: Cutibacterium_acnes_PA_12_1_R1__.RAST.CDS.2195
   KEGG R02914; MetaNetX MNXR105150

14. Imidazolonepropionase (IZPN), EC 3.5.2.7
   4-Imidazolone-5-propanoate + H2O -> N-Formimidoyl-L-glutamate + H+  (cytosol)
   Genes: Cutibacterium_acnes_PA_12_1_R1__.RAST.CDS.2198
   Rhea 23663; KEGG R02288; MetaNetX MNXR100896

15. N-Formimino-L-glutamate iminohydrolase (NFLGLNH), EC 3.5.3.8
   N-Formimidoyl-L-glutamate + H2O + H+ <-> N-Formyl-L-glutamate + Ammonium  (cytosol)
   Genes: Cutibacterium_acnes_PA_12_1_R1__.RAST.CDS.2197
   MetaNetX MNXR93753

Genes: Cutibacterium_acnes_PA_12_1_R1__.RAST.CDS.1475, Cutibacterium_acnes_PA_12_1_R1__.RAST.CDS.2199, Cutibacterium_acnes_PA_12_1_R1__.RAST.CDS.1193, Cutibacterium_acnes_PA_12_1_R1__.RAST.CDS.1313, Cutibacterium_acnes_PA_12_1_R1__.RAST.CDS.37, Cutibacterium_acnes_PA_12_1_R1__.RAST.CDS.1194, Cutibacterium_acnes_PA_12_1_R1__.RAST.CDS.1196, Cutibacterium_acnes_PA_12_1_R1__.RAST.CDS.1434, Cutibacterium_acnes_PA_12_1_R1__.RAST.CDS.1195, Cutibacterium_acnes_PA_12_1_R1__.RAST.CDS.2198, Cutibacterium_acnes_PA_12_1_R1__.RAST.CDS.2197, Cutibacterium_acnes_PA_12_1_R1__.RAST.CDS.2196, Cutibacterium_acnes_PA_12_1_R1__.RAST.CDS.1166, Cutibacterium_acnes_PA_12_1_R1__.RAST.CDS.1476, Cutibacterium_acnes_PA_12_1_R1__.RAST.CDS.1197, Cutibacterium_acnes_PA_12_1_R1__.RAST.CDS.2195